External stimuli response > temperature > sensing and signalling > temperature sensor protein (CNGC2)
Daucus carota, MapMan bin assignment (PLAZA 5.0)

Identifier: 26.4.1.1
Parent bin: External stimuli response > temperature > sensing and signalling

Genes assigned to this bin (4):
- DCAR_011061
- DCAR_025405
- DCAR_011060
- DCAR_026659
